Organism: Rattus norvegicus (translated from human by orthology)
Evidence: text mining, prediction, high-throughput screens or automatic expansion of pathway diagrams; not curated as such by hand

Text-mined or predicted regulation:
1. Transcription factors without a cited paper, each regulates transcription of [this gene product]: A0A8I5ZMQ8, Egr1, Esr1, Ets1, Gata3, Hnf4a, Mitf, Prdm14, Runx1 [PAZAR, DoRothEA confidence D]; A6IHU9 [HOCOMOCO, JASPAR, PAZAR, DoRothEA confidence C]; Fos [JASPAR, PAZAR, DoRothEA confidence C]; Maff, Onecut1, Zfx [ReMap, DoRothEA confidence D]

Target: Usp47
Identifier: A0A0G2JUX4